EMBL GEMs Orenia metallireducens Z6: Amino Acid Metabolism
Organism: Orenia metallireducens Z6
4 reactions and 5 genes.
The model file names no subsystems; reactions are grouped by the subsystem or pathway that their identifiers have in BiGG, VMH, KEGG or MetaCyc, so a group may be only a fragment of its pathway.

- L-Aspartate 4-semialdehyde + H+ + NADPH + Putrescine → H2O + NADP+ + Carboxyspermidine in the cytosol. Carboxyspermidine dehydrogenase (EC 1.5.1.43), encoded by WP_068718077.1.
- H+ + Carboxyspermidine → CO2 + Spermidine in the cytosol. Carboxynorspermidine decarboxylase (EC 4.1.1.96), no gene assigned.
- Glyceraldehyde 3-phosphate + L-Glutamine + Alpha-D-Ribose 5-phosphate → L-Glutamate + H+ + 3 H2O + Phosphate + Pyridoxal 5'-phosphate in the cytosol. Pyridoxal-5-phosphate synthase, encoded by WP_068715020.1 and WP_068715022.1.
- N2-Acetyl-L-ornithine + L-Glutamate ⇌ N-Acetyl-L-glutamate + Ornithine in the cytosol. Ornithine transacetylase (EC 2.3.1.35), encoded by WP_068715840.1 or WP_068716819.1.

Genes: WP_068718077.1, WP_068715840.1, WP_068716819.1, WP_068715020.1, WP_068715022.1